A KEGG organism pathway
Organism: Flavobacterium sp. GSB-24 (Prokaryotes > Bacteria > Bacteroidota > Flavobacterium)
The steps and any description are KEGG's general ones. This genome's genes are matched to them by orthology.
Only part of this genome's gene assignments is listed here.

Reactions
* UDP-glucose => UDP-glucuronate. UDP-glucose + H2O + 2 NAD+ <=> UDP-glucuronate + 2 NADH + 2 H+ (R00286, EC 1.1.1.22). Catalysed by UDPglucose 6-dehydrogenase: ugd_1 (FLGSB24_03380), ugd_2 (FLGSB24_39540).
* beta-D-Glucuronoside => D-Glucuronate. H2O + beta-D-Glucuronoside <=> D-Glucuronate + Alcohol (R01478, EC 3.2.1.31). Catalysed by beta-glucuronidase: FLGSB24_01500, FLGSB24_35260.
* L-Ribulose 5-phosphate <=> D-Xylulose 5-phosphate (R05850, EC 5.1.3.4). Catalysed by L-ribulose-5-phosphate 4-epimerase: araD (FLGSB24_09930).
* D-Glucuronolactone <=> D-Glucarate. D-Glucuronolactone + NAD+ + 2 H2O <=> D-Glucarate + NADH + H+ (R02957, EC 1.2.1.3). Catalysed by aldehyde dehydrogenase (NAD+): aldH (FLGSB24_40770).
* 2,5-Dioxopentanoate <=> 2-Oxoglutarate. 2,5-Dioxopentanoate + NADP+ + H2O <=> 2-Oxoglutarate + NADPH + H+ (R00264, EC 1.2.1.3). Catalysed by aldehyde dehydrogenase (NAD+): aldH.

This pathway is Ascorbate and aldarate metabolism - Flavobacterium sp. GSB-24.
KEGG pathway flf00053
Class: Metabolism > Carbohydrate metabolism
